Lipoic acid metabolism - Halorussus limi
KEGG pathway halx00785
Organism: Halorussus limi (Prokaryotes > Archaea > Methanobacteriota > Halorussus)
Projected from a reference pathway through KEGG orthologs, so not all of it need apply to this organism.
Class: Metabolism > Metabolism of cofactors and vitamins

## Pyruvate oxidation, pyruvate => acetyl-CoA (module M00307, complete in this genome)
1) Pyruvate + Thiamin diphosphate => 2-(alpha-Hydroxyethyl)thiamine diphosphate. Pyruvate + Thiamin diphosphate <=> 2-(alpha-Hydroxyethyl)thiamine diphosphate + CO2 (R00014, EC 1.2.4.1). Catalysed by pyruvate dehydrogenase E1 component subunit alpha: M0R89_02460, pdhA (M0R89_06760), pdhA (M0R89_13025), pdhA (M0R89_20095); pyruvate dehydrogenase E1 component subunit beta: M0R89_06765, M0R89_20090.
2) 2-(alpha-Hydroxyethyl)thiamine diphosphate + Enzyme N6-(lipoyl)lysine <=> [Dihydrolipoyllysine-residue acetyltransferase] S-acetyldihydrolipoyllysine + Thiamin diphosphate (R03270, EC 1.2.4.1). Catalysed by pyruvate dehydrogenase E1 component subunit alpha: M0R89_02460, pdhA; pyruvate dehydrogenase E1 component subunit beta: M0R89_06765, M0R89_20090.
3) [Dihydrolipoyllysine-residue acetyltransferase] S-acetyldihydrolipoyllysine => Acetyl-CoA + Enzyme N6-(dihydrolipoyl)lysine. Acetyl-CoA + Enzyme N6-(dihydrolipoyl)lysine <=> CoA + [Dihydrolipoyllysine-residue acetyltransferase] S-acetyldihydrolipoyllysine (R02569, EC 2.3.1.12). Catalysed by pyruvate dehydrogenase E2 component (dihydrolipoyllysine-residue acetyltransferase): M0R89_06770.
Alternative to steps 1-3: Pyruvate => Acetyl-CoA. Pyruvate + CoA + NAD+ <=> Acetyl-CoA + CO2 + NADH + H+ (R00209, EC 1.2.1.104). Catalysed by pyruvate dehydrogenase E1 component subunit alpha: M0R89_02460, pdhA; pyruvate dehydrogenase E1 component subunit beta: M0R89_06765, M0R89_20090; dihydrolipoyl dehydrogenase: lpdA (M0R89_06785); pyruvate dehydrogenase E2 component (dihydrolipoyllysine-residue acetyltransferase): M0R89_06770. Alternatively: 2 Reduced ferredoxin + Acetyl-CoA + CO2 + 2 H+ <=> 2 Oxidized ferredoxin + Pyruvate + CoA (R01196, EC 1.2.7.1). Catalysed by pyruvate ferredoxin oxidoreductase alpha subunit: M0R89_13145; pyruvate ferredoxin oxidoreductase beta subunit: M0R89_13140.
4) Enzyme N6-(dihydrolipoyl)lysine <=> Enzyme N6-(lipoyl)lysine. Enzyme N6-(dihydrolipoyl)lysine + NAD+ <=> Enzyme N6-(lipoyl)lysine + NADH + H+ (R07618, EC 1.8.1.4). Catalysed by dihydrolipoyl dehydrogenase: lpdA.

## Glycine cleavage system (module M00621, complete in this genome)
1) Glycine + Lipoylprotein <=> [Protein]-S8-aminomethyldihydrolipoyllysine + CO2 (R03425, EC 1.4.4.2). Catalysed by glycine cleavage system P protein (glycine dehydrogenase) subunit 1: gcvPA (M0R89_01440); glycine cleavage system P protein (glycine dehydrogenase) subunit 2: gcvPB (M0R89_01435).
2) [Protein]-S8-aminomethyldihydrolipoyllysine + Tetrahydrofolate <=> Dihydrolipoylprotein + 5,10-Methylenetetrahydrofolate + Ammonia (R04125, EC 2.1.2.10). Catalysed by glycine cleavage system T protein (aminomethyltransferase): gcvT (M0R89_01450), M0R89_09355.
3) Dihydrolipoylprotein <=> Lipoylprotein. Dihydrolipoylprotein + NAD+ <=> Lipoylprotein + NADH + H+ (R03815, EC 1.8.1.4). Catalysed by dihydrolipoyl dehydrogenase: lpdA.
4) From the substrate of step 2: Glycine + Tetrahydrofolate => Ammonia + 5,10-Methylenetetrahydrofolate. Glycine + Tetrahydrofolate + NAD+ <=> 5,10-Methylenetetrahydrofolate + Ammonia + CO2 + NADH + H+ (R01221, EC 1.4.1.27). Catalysed by glycine cleavage system P protein (glycine dehydrogenase) subunit 1: gcvPA; glycine cleavage system P protein (glycine dehydrogenase) subunit 2: gcvPB; dihydrolipoyl dehydrogenase: lpdA; glycine cleavage system T protein (aminomethyltransferase): gcvT, M0R89_09355; glycine cleavage system H protein: gcvH (M0R89_01445).

## Lipoic acid biosynthesis, plants and bacteria, octanoyl-ACP => dihydrolipoyl-E2/H (module M00881, partly present)
1) Octanoyl-[acp] => [Lipoyl-carrier protein E2]-N6-octanoyl-L-lysine. Reaction R12427. No gene is listed for this step.
2) [Lipoyl-carrier protein E2]-N6-octanoyl-L-lysine => Enzyme N6-(dihydrolipoyl)lysine. [Lipoyl-carrier protein E2]-N6-octanoyl-L-lysine + [Fe-S] cluster scaffold protein carrying a [4Fe-4S]2+ cluster + 2 S-Adenosyl-L-methionine + 2 Reduced [2Fe-2S] ferredoxin + 8 H+ <=> Enzyme N6-(dihydrolipoyl)lysine + [Fe-S] cluster scaffold protein + 2 Hydrogen sulfide + 4 Fe2+ + 2 L-Methionine + 2 5'-Deoxyadenosine + 2 Oxidized [2Fe-2S] ferredoxin (R12423, EC 2.8.1.8). Catalysed by lipoyl synthase: lipA (M0R89_06755).
3) From the substrate of step 1: Octanoyl-[acp] => [Glycine cleavage system H]-N6-octanoyl-L-lysine. Reaction R12428. No gene is listed for this step.
4) [Glycine cleavage system H]-N6-octanoyl-L-lysine => Dihydrolipoylprotein. [Glycine cleavage system H]-N6-octanoyl-L-lysine + [Fe-S] cluster scaffold protein carrying a [4Fe-4S]2+ cluster + 2 S-Adenosyl-L-methionine + 2 Reduced [2Fe-2S] ferredoxin + 8 H+ <=> Dihydrolipoylprotein + [Fe-S] cluster scaffold protein + 2 Hydrogen sulfide + 4 Fe2+ + 2 L-Methionine + 2 5'-Deoxyadenosine + 2 Oxidized [2Fe-2S] ferredoxin (R12424, EC 2.8.1.8). Catalysed by lipoyl synthase: lipA.

## Further reactions
Dihydrolipoylprotein => Enzyme N6-(dihydrolipoyl)lysine. Dihydrolipoylprotein + Lipoyl-carrier protein E2 <=> Glycine cleavage system H + Enzyme N6-(dihydrolipoyl)lysine (R12432, EC 2.3.1.204). Catalysed by lipoyl-[GcvH]:protein N-lipoyltransferase: M0R89_08390.
(R)-Lipoate => Lipoyl-AMP. ATP + (R)-Lipoate <=> Diphosphate + Lipoyl-AMP (R07770, EC 6.3.1.20). Catalysed by lipoate---protein ligase: M0R89_09725.
Octanoic acid => [Lipoyl-carrier protein E2]-N6-octanoyl-L-lysine. ATP + Octanoic acid + Lipoyl-carrier protein E2 <=> [Lipoyl-carrier protein E2]-N6-octanoyl-L-lysine + AMP + Diphosphate (R12429, EC 6.3.1.20). Catalysed by lipoate---protein ligase: M0R89_09725.
(R)-Lipoate => Lipoylprotein. ATP + (R)-Lipoate + Glycine cleavage system H <=> Lipoylprotein + AMP + Diphosphate (R12433, EC 6.3.1.20). Catalysed by lipoate---protein ligase: M0R89_09725.
Dihydrolipoate => Dihydrolipoyl-AMP. ATP + Dihydrolipoate <=> Dihydrolipoyl-AMP + Diphosphate (R12434). Catalysed by lipoate---protein ligase: M0R89_09725.
(R)-Lipoate => Enzyme N6-(lipoyl)lysine. ATP + (R)-Lipoate + Lipoyl-carrier protein E2 <=> Enzyme N6-(lipoyl)lysine + AMP + Diphosphate (R12449, EC 6.3.1.20). Catalysed by lipoate---protein ligase: M0R89_09725.

## Modules complete in this genome
Glycine cleavage system (M00621)
Pyruvate oxidation, pyruvate => acetyl-CoA (M00307)
